KBase model GCF_000725425.1, a genome-scale metabolic model of Palaeococcus pacificus DY20341: subsystems with one or two reactions
The model file names no subsystems; reactions are grouped by the subsystem or pathway that their identifiers have in BiGG, VMH, KEGG or MetaCyc, so a group may be only a fragment of its pathway.

Phenylalanine metabolism
- H2O + H+ + 2-Phenylacetamide <=> NH3 + PACT in the cytosol. 2-phenylacetamide amidohydrolase (EC 3.5.1.4), encoded by PAP_RS09825 and PAP_RS07235.
- 2-Oxoglutarate + L-Phenylalanine <=> L-Glutamate + Phenylpyruvate in the cytosol. L-Phenylalanine:2-oxoglutarate aminotransferase (EC 2.6.1.1, 2.6.1.5, 2.6.1.57), encoded by hisC [PAP_RS03845] or PAP_RS04765.

(aminomethyl)phosphonate degradation
- H2O + PPi => 2 Phosphate + H+ in the cytosol. diphosphate phosphohydrolase (EC 3.6.1.1), encoded by PAP_RS00800.

Transport, extracellular
- L-Proline [extracellular space] + Na+ [extracellular space] <=> L-Proline [cytosol] + Na+ [cytosol]. Na+/Proline-L symporter, encoded by PAP_RS05495 and PAP_RS06790.
- Ca2+ [extracellular space] + H+ [cytosol] => Ca2+ [cytosol] + H+ [extracellular space]. calcium transport in/out via proton antiporter (EC 2.A.19.-.-), no gene assigned.

Cysteine Metabolism
- H2S2O3 + O-Acetyl-L-serine + trdrd => Acetate + H+ + Sulfite + L-Cysteine + trdox in the cytosol. O3-acetyl-L-serine:thiosulfate 2-amino-2-carboxyethyltransferase (reducing, L-cysteine-forming) (EC 2.5.1.47, 2.5.1.49), encoded by PAP_RS05845 and PAP_RS08560.

Transport, Vacuolar
- H2O [cytosol] => H2O [extracellular space]. H2Ot5, no gene assigned.
- L-Glutamate [extracellular space] + H+ [extracellular space] <=> L-Glutamate [cytosol] + H+ [cytosol]. GLUt2, encoded by PAP_RS03750.

Purine and Pyrimidine Biosynthesis
- S-Dihydroorotate + Menaquinone 8 => Orotate + Menaquinol 8 in the cytosol. dihydroorotic acid (menaquinone-8) (EC 1.3.3.1), encoded by PAP_RS04295 and PAP_RS10000.

Propanoate metabolism
- H+ + D-methylmalonyl-CoA => CO2 + Propionyl-CoA in the cytosol. (S)-methylmalonyl-CoA carboxy-lyase (propanoyl-CoA-forming) (EC 4.1.1.41, 4.1.1.94, 7.2.4.3), encoded by PAP_RS07820 or PAP_RS07835.
- ATP + CoA + Propionate <=> ADP + Phosphate + Propionyl-CoA in the cytosol. Propanoate:CoA ligase (ADP-forming) (EC 6.2.1.13), encoded by PAP_RS05215 and PAP_RS06865 and PAP_RS05820 and PAP_RS05815 and acs [PAP_RS03575].

Peptidoglycan Metabolism
- ATP + NH3 + Undecaprenyl-diphospho-N-acetylmuramoyl-(N-acetylglucosamine)-L-alanyl-D-glutamyl-L-lysyl-D-alanyl-D-alanine => ADP + Phosphate + H+ + Undecaprenyl-diphospho-N-acetylmuramoyl-(N-acetylglucosamine)-L-alanyl-D-glutaminyl-L-lysyl-D-alanyl-D-alanine in the cytosol. Undecaprenyl-diphospho-N-acetylmuramoyl-(N-acetylglucosamine)- (EC 6.3.1.2), encoded by glnA [PAP_RS01365].

Aminobenzoate degradation
- H2O + Benzamide => NH3 + Benzoate in the cytosol. Acylamide aminohydrolase (EC 3.5.1.4), encoded by PAP_RS09825 and PAP_RS07235.
- CO2 + H2O2 + p-Hydroxybenzaldehyde => O2 + H+ + (S)-4-Hydroxymandelate in the cytosol. (S)-2-Hydroxy-2-(4-hydroxyphenyl)acetate:oxygen 1-oxidoreductase (EC 1.1.3.19), no gene assigned.

Synthesis and degradation of ketone bodies
- H2O + Acetyl-CoA + Acetoacetyl-CoA => CoA + H+ + HMG-CoA in the cytosol. acetyl-CoA:acetoacetyl-CoA C-acetyltransferase (thioester-hydrolysing, carboxymethyl-forming) (EC 2.3.3.10, 4.1.3.5), encoded by PAP_RS04730.

Oxidative Phosphorylation
- NADH [cytosol] + 3 H+ [cytosol] + Menaquinone 8 [cytosol] => NAD [cytosol] + 2 H+ [extracellular space] + Menaquinol 8 [cytosol]. NADH dehydrogenase (menaquinone-8 & 2 protons) (EC 1.6.5.3), encoded by cdr [PAP_RS01275].
- NADH [cytosol] + 3.8 H+ [cytosol] + 2-Demethylmenaquinone 8 [cytosol] <=> NAD [cytosol] + 2.8 H+ [extracellular space] + 2-Demethylmenaquinol 8 [cytosol]. NADH dehydrogenase (demethylmenaquinone-8 & 2.8 protons) (EC 1.6.5.3), encoded by cdr [PAP_RS01275].

Lipoic acid metabolism
- ATP + Lipoate <=> PPi + Lipoyl-AMP in the cytosol. ATP:lipoate adenylyltransferase (EC 2.7.7.63), encoded by lplA [PAP_RS08995].

superpathway of chorismate metabolism
- H2O + GTP => Formate + H+ + 7,8-Dihydroneopterin 3'-triphosphate in the cytosol. GTP 7,8-8,9-dihydrolase (EC 3.5.4.16), encoded by PAP_RS05940.
- 1-4-Dihydroxy-2-naphthoate + Farnesylfarnesylgeraniol => CO2 + PPi + 2-Demethylmenaquinol 8 in the cytosol. 1,4-dihydroxy-2-naphthoate octaprenyltransferase (EC 2.5.1.74), no gene assigned.

Lysine degradation
- 2-Oxo-6-aminocaproate => H2O + H+ + delta1-Piperideine-2-carboxylate in the cytosol. 6-Amino-2-oxohexanoate cyclation, no gene assigned.

Oxidoreduction of electron transfer metabolites
- NADH [cytosol] + 4.5 H+ [cytosol] + Ubiquinone-8 [cytosol] <=> NAD [cytosol] + 3.5 H+ [extracellular space] + Ubiquinol-8 [cytosol]. NADH dehydrogenase (ubiquinone-8 & 3.5 protons) (EC 1.6.5.3), encoded by cdr [PAP_RS01275] or (nuoI [PAP_RS02395] and PAP_RS01225 and PAP_RS02390 and PAP_RS02380 and PAP_RS02365 and PAP_RS01210 and PAP_RS02385 and PAP_RS02370 and PAP_RS02375).

Glutathione metabolism
- H2O + Cys-Gly <=> Glycine + L-Cysteine in the cytosol. L-cysteinylglycine dipeptidase (EC 3.4.11.1, 3.4.11.2, 3.4.11.23), encoded by map [PAP_RS07475] or (PAP_RS02015 and pepQ [PAP_RS02900]) or PAP_RS07490 or PAP_RS07490.
- L-Glutamate + Cys-Gly => H2O + GSH in the cytosol. glutathione gamma-glutamylaminopeptidase (EC 2.3.2.2, 3.4.19.13), no gene assigned.

Citrate cycle (TCA cycle)
- L-Malate <=> H2O + Fumarate in the cytosol. (S)-malate hydro-lyase (fumarate-forming) (EC 4.2.1.2), encoded by PAP_RS05805 and PAP_RS05810.
- ATP + CoA + Succinate => ADP + Phosphate + Succinyl-CoA in the cytosol. Succinate:CoA ligase (ADP-forming) (EC 6.2.1.5), no gene assigned.

Vitamin B6 metabolism
- H2O + 4-(Phosphonooxy)-threonine => Phosphate + 4-Hydroxy-L-threonine in the cytosol. O-Phospho-4-hydroxy-L-threonine phospho-lyase (adding water) (EC 4.2.3.1), encoded by thrC [PAP_RS09330] and PAP_RS09205 and thrC [PAP_RS02530] and thrC [PAP_RS07240].
- L-Glutamine + Glyceraldehyde3-phosphate + D-Ribulose5-phosphate => 3 H2O + Phosphate + Pyridoxal phosphate + L-Glutamate + H+ in the cytosol. Pyridoxal 5-phosphate synthase, encoded by pdxT [PAP_RS00680] or pdxS [PAP_RS00675].

Glycerolipid metabolism
- ATP + Glycerol <=> ADP + H+ + Glycerol-3-phosphate in the cytosol. ATP:glycerol 3-phosphotransferase (EC 2.7.1.30), encoded by PAP_RS08360 and glpK [PAP_RS02570].
- NAD + Glycerol <=> NADH + H+ + D-Glyceraldehyde in the cytosol. Glycerol:NAD+ oxidoreductase (EC 1.1.1.-, 1.1.1.1, 1.1.1.21), encoded by PAP_RS03945.

Central Metabolism
- CO2 + H+ + Succinyl-CoA + Reducedferredoxin <=> CoA + 2-Oxoglutarate + Oxidizedferredoxin in the cytosol. 2-oxoglutarate synthase (rev) (EC 1.2.7.3), encoded by (PAP_RS03270 and PAP_RS05610 and PAP_RS05595) or (PAP_RS05605 and PAP_RS05620) or (PAP_RS05615 and PAP_RS05600 and PAP_RS03275) or PAP_RS05590.

Channel-type facilitator
- H+ [extracellular space] + K+ [cytosol] <=> H+ [cytosol] + K+ [extracellular space]. potassium transport out via proton antiport (EC 2.A.37.-.-), encoded by PAP_RS08900 or PAP_RS09200.

Styrene degradation
- H2O + Acrylamide => NH3 + Acrylate in the cytosol. AMID5 (EC 3.5.1.4), encoded by PAP_RS09825 and PAP_RS07235.

Nucleotide Metabolism
- AMP + Triphosphate <=> ADP + PPi in the cytosol. adenylate kinase (Inorganic triphosphate), encoded by PAP_RS04140.

arsenic detoxification (mammals)
- Arsenite [cytosol] <=> Arsenite [extracellular space]. arsenite transporter via uniport, encoded by PAP_RS09525.

superpathway of histidine, purine, and pyrimidine biosynthesis
- S-Dihydroorotate + Ubiquinone-8 => Orotate + Ubiquinol-8 in the cytosol. (S)-dihydroorotate:quinone oxidoreductase (EC 1.3.3.1, 1.3.5.2), encoded by PAP_RS04295 and PAP_RS10000.

superpathway of purine nucleotides de novo biosynthesis II
- ATP + Formate + GAR => ADP + Phosphate + H+ + N-Formyl-GAR in the cytosol. glycinamide ribonucleotide transformylase (EC 2.1.2.-), encoded by purT [PAP_RS00590].

D-Alanine metabolism
- ATP + 2 D-Alanine => ADP + Phosphate + H+ + Ala-Ala in the cytosol. D-AlanineD-Alanine ligase (ADP-forming) (EC 6.3.2.4), no gene assigned.

Proline Metabolism
- NADPH + L-Glutamate + 2 H+ => H2O + NADP + L-Glutamate5-semialdehyde in the cytosol. D1-pyrroline-5-carboxylate dehydrogenase, mitochondrial, no gene assigned.

Toluene degradation
- NADH + 2 H+ + 4-Hydroxybenzoate => H2O + NAD + p-Hydroxybenzaldehyde in the cytosol. 4-hydroxybenzaldehyde:NAD+ oxidoreductase (EC 1.2.1.28, 1.2.1.64), no gene assigned.

superpathway of branched chain amino acid biosynthesis
- NADPH + H+ + 2-Aceto-2-hydroxybutanoate => NADP + 2,3-Dihydroxy-3-methylvalerate in the cytosol. ketol-acid reductoisomerase (2-Acetolactate) (EC 1.1.1.86), no gene assigned.

NAD de novo biosynthesis II (from tryptophan)
- L-Alanine + H+ + 3-Hydroxyanthranilate => H2O + 3-Hydroxykynurenine in the cytosol. Kynureninase (EC 3.7.1.3), no gene assigned.
- H2O + NADP + 3-Hydroxykynurenine => NADPH + O2 + H+ + L-Kynurenine in the cytosol. Kynurenine 3-monooxygenase (EC 1.14.13.9), no gene assigned.

L-lysine biosynthesis I
- Pyruvate + L-Aspartate4-semialdehyde => 2 H2O + H+ + Dihydrodipicolinate in the cytosol. L-Aspartate-4-semialdehyde hydro-lyase (adding pyruvate and cyclizing) (EC 4.2.1.52), no gene assigned.

Lipid A-core biosynthesis (E. coli K-12)
- 3 H+ + kdo2-lipid a + ADP-L-glycero-D-manno-heptose => ADP + heptosyl-kdo2-lipidA in the cytosol. heptosyltransferase I (LPS core synthesis) (EC 2.4.-.-), no gene assigned.
- ADP-L-glycero-D-manno-heptose + heptosyl-kdo2-lipidA => ADP + heptosyl-heptosyl-kdo2-lipidA in the cytosol. heptosyltransferase II (LPS core synthesis) (EC 2.-.-.-), no gene assigned.

beta-Alanine metabolism
- L-Aspartate + H+ => CO2 + beta-Alanine in the cytosol. L-aspartate 1-carboxy-lyase (beta-alanine-forming) (EC 4.1.1.11, 4.1.1.15), no gene assigned.
- ATP + beta-Alanine + Pantoate => PPi + AMP + 2 H+ + PAN in the cytosol. (R)-Pantoate:beta-alanine ligase (AMP-forming) (EC 6.3.2.1), no gene assigned.

Threonine and Lysine Metabolism
- NADPH + NH3 + 2 H+ + tetrahydrodipicolinate => NADP + meso-2,6-Diaminopimelate in the cytosol. diaminopimelate dehydrogenase, no gene assigned.

superpathway of (Kdo)2-lipid A biosynthesis
- D-Ribulose5-phosphate => D-Arabinose5-phosphate in the cytosol. D-arabinose-5-phosphate aldose-ketose-isomerase (EC 5.3.1.13), no gene assigned.

Fatty acid synthesis
- 8 H2O + 16 NADP + 7 CO2 + 7 ACP + Octadecanoyl-ACP => 16 NADPH + 15 H+ + Acetoacetyl-ACP + 7 Malonyl-acyl-carrierprotein- in the cytosol. Fatty acid biosynthesis (n-C18:0), no gene assigned.

trehalose biosynthesis I
- UDP + Trehalose 6-phosphate => UDP-glucose + D-glucose-6-phosphate in the cytosol. UDPglucose:D-glucose-6-phosphate 1-alpha-D-glucosyltransferase (EC 2.4.1.15), no gene assigned.

Chloroalkane and chloroalkene degradation
- H2O + NAD + Formaldehyde => NADH + Formate + 2 H+ in the cytosol. Formaldehyde:NAD+ oxidoreductase (EC 1.2.1.46), no gene assigned.

S-methyl-5-thio-alpha-D-ribose 1-phosphate degradation II
- MTTL + O-Acetyl-L-homoserine => Acetate + L-Methionine + H+ in the cytosol. O-acetyl-L-homoserine:methanethiol 3-amino-3-carboxypropyltransferase (EC 2.5.1.49, 4.2.99.10), no gene assigned.

heptadecane biosynthesis
- ATP + ocdca + ACP => PPi + AMP + 2 H+ + Octadecanoyl-ACP in the cytosol. stearate-[acyl-carrier-protein] ligase (EC 6.2.1.20), no gene assigned.

Valine, leucine, and isoleucine metabolism
- NADH + H+ + Dimethylacryloyl-CoA => NAD + Isovaleryl-CoA in the cytosol. acyl-CoA dehydrogenase (isovaleryl-CoA) (EC 1.3.99.10), no gene assigned.
- NAD + 2-Isopropylmalate => NADH + CO2 + 4MOP in the cytosol. 3-isopropylmalate dehydrogenase, no gene assigned.

Biosynthesis of vancomycin group antibiotics
- CO2 + (S)-4-Hydroxymandelate => O2 + p-hydroxyphenylpyruvate in the cytosol. 4-hydroxyphenylpyruvate:oxygen oxidoreductase (decarboxylating) (EC 1.13.11.46), no gene assigned.

Benzoate degradation
- H2O + NADP + Protocatechuate => NADPH + O2 + H+ + 4-Hydroxybenzoate in the cytosol. 4-hydroxybenzoate,NADPH:oxygen oxidoreductase (3-hydroxylating) (EC 1.14.13.2, 1.14.13.33), no gene assigned.

Fatty Acid Metabolism
- 7 H2O + ATP + 7 NAD + 8 CoA + 6 FAD + hexadecenoate => 7 NADH + PPi + AMP + 8 Acetyl-CoA + 2 H+ + 6 FADH2 in the cytosol. Fatty acid oxidation (n-C16:1), no gene assigned.

Sulfur metabolism
- H2O2 + Formaldehyde + H+ + H2S => H2O + O2 + MTTL in the cytosol. Methanethiol:oxygen oxidoreductase (EC 1.8.3.4), no gene assigned.

Carbon fixation in photosynthetic organisms
- Phosphate + D-fructose-6-phosphate => H2O + Acetylphosphate + D-Erythrose4-phosphate in the cytosol. D-fructose-6-phosphate D-erythrose-4-phosphate-lyase (adding phosphate; acetyl-phosphate-forming) (EC 4.1.2.22), no gene assigned.

Nitrogen metabolism
- H2O + CO2 => H+ + H2CO3 in the cytosol. carbonate hydro-lyase (carbon-dioxide-forming) (EC 4.2.1.1), no gene assigned.

Teichoic acid biosynthesis
- Isopentenyldiphosphate + all-trans-Hexaprenyl diphosphate => PPi + H+ + all-trans-Heptaprenyl diphosphate in the cytosol. trans-hexaprenyltranstransferase (EC 2.5.1.-, 2.5.1.30), no gene assigned.